Organism: Elstera cyanobacteriorum. Proteins placed by automatic annotation (unreviewed entries).

Member: anhydro-N-acetylmuramic acid kinase (EC 2.7.1.170). Genes: anmK (CHR90_07705, A0A255XSZ5)
  1,6-anhydro-N-acetyl-beta-muramate + ATP + H2O = N-acetyl-D-muramate 6-phosphate + ADP + H(+) [RHEA:24952]

Pathway: 1,6-anhydro-N-acetylmuramate degradation (amino-sugar metabolism) in Elstera cyanobacteriorum.
